Organism: Brassica rapa
Source: PlantRegMap

Genes with the motif in their promoter (1794):
LOC103850760, LOC103845253, LOC103829818, LOC103874645, LOC103860186, LOC103861200, LOC103869723, LOC103845451, LOC103848577, LOC103853204, LOC103844565, LOC103846943, LOC103871662, LOC103863809, LOC103874781, LOC103870476, LOC103852039, LOC103870308, LOC103847216, LOC103867625, LOC103865395, LOC103847031, LOC103843522, LOC103853724, LOC103872833,
LOC103867941, LOC103868174, LOC103833658, LOC103857751, LOC103859343, LOC103840199, LOC103861187, LOC103844850, LOC103863890, LOC103855313, LOC103830172, LOC103874829, LOC103856997, LOC103856811, LOC103870309, LOC103854038, LOC103870939, LOC103840996, LOC103854835, LOC103832625, LOC103862831, LOC103858450, LOC103874892, LOC103871021, LOC103838501,
LOC103865856, LOC103872812, LOC103869613, LOC103865122, TRNAQ-UUG, LOC103852270, LOC103855704, LOC103847208, LOC103854230, LOC103857477, LOC103834291, LOC103832242, LOC103859093, LOC103832371, LOC103861002, LOC103872480, LOC103848233, LOC103838591, LOC103844278, LOC103848634, LOC103828959, LOC103831435, LOC103833473, LOC103872147, LOC103871614,
LOC103841524, LOC103871674, LOC103875386, LOC103857317, TRNAD-GUC, LOC103870937, LOC103849916, LOC103850784, LOC103843605, LOC103869278, LOC103864658, LOC103857455, LOC103867803, LOC103874142, LOC103856912, LOC103838500, LOC103857434, LOC103842692, LOC103868343, LOC103839075, LOC103836120, LOC103842657, LOC103839534, LOC103868925, LOC103846511,
LOC103866572, LOC103845390, LOC103848473, LOC103836609, LOC103873019, LOC103836480, LOC103863364, LOC103866744, LOC103830683, LOC103831663, LOC103855127, LOC103837214, LOC103849856, LOC103829351, LOC103835318, LOC103863679, LOC103866427, LOC103855058, LOC103836329, LOC103832720, LOC103861034, LOC103827912, LOC103838469, LOC103844437, LOC103850799,
LOC103841275, LOC103836129, LOC103842968, LOC103872235, LOC103850711, LOC103855401, LOC103863135, LOC103866323, LOC103851069, LOC103867449, LOC103856235, LOC103853802, LOC103869244, LOC103856875, LOC103830148, LOC103851915, LOC103871228, LOC103855328, LOC103845679, LOC103831149, LOC103833238, LOC103854836, LOC103874899, LOC103848711, LOC103861633,
LOC103858620, LOC103831345, LOC103872008, LOC103839415, LOC103849921, LOC103830613, LOC103839834, LOC103831556, LOC103839947, LOC103831434, LOC103870851, LOC103843572, LOC103858706, LOC103839389, LOC103828223, LOC103874873, LOC103856948, LOC103832282, LOC103837753, LOC103846423, LOC103860137, LOC103872971, LOC103839739, LOC103842916, LOC103833309,
LOC103862044, LOC103874405, LOC103872638, LOC103856950, LOC103872181, LOC103862707, LOC103831315, LOC103866254, LOC103832166, LOC103838416, LOC103873778, LOC103862252, LOC103849450, LOC103868717, LOC103857715, LOC103862602, LOC103835114, LOC103865356, LOC103869161, LOC103867234, LOC103836801, LOC103850392, TRNAS-CGA, LOC103874220, LOC103875282,
LOC103839604, LOC103861311, LOC103866251, LOC103840107, LOC103864438, LOC103831381, LOC103854322, LOC103859633, LOC103856299, LOC103841792, LOC103833426, LOC103839107, LOC103836882, LOC103865557, LOC103843496, LOC103848261, LOC103852653, LOC103844048, LOC103836693, LOC103837759, LOC103839390, LOC103869510, LOC103866678, LOC103851138, TRNAR-UCU,
LOC103849265, LOC103865136, LOC103833496, LOC103857689, LOC103846947, LOC103834474, LOC103873845, LOC103837559, LOC103851815, LOC103856800, LOC103863891, LOC103864081, LOC103868084, LOC103874703, LOC103850220, LOC103873416, LOC103836918, LOC103851086, LOC103841594, LOC103859893, TRNAK-UUU, LOC103873603, LOC103851898, LOC103842384, LOC103870001,
LOC103846228, LOC103869866, LOC103854079, LOC103857609, LOC103834844, LOC103862991, LOC103858463, LOC103837760, LOC103835246, LOC103829017, LOC103838274, LOC103864360, LOC103856042, LOC103858994, LOC103861494, LOC103868113, LOC103858945, LOC103862889, LOC103862983, LOC103862470, LOC103869800, LOC103832074, LOC103856870, LOC103867452, LOC103850125,
LOC103860184, LOC103867846, LOC103835892, LOC103843341, LOC103859009, LOC103873559, LOC103856987, LOC103855824, LOC103874642, LOC103835382, LOC103855570, LOC103828055, LOC103858026, LOC103831455, LOC103874560, LOC103869284, LOC103851508, LOC103864520, LOC103839126, LOC103868232, LOC103841599, LOC103850845, LOC103863662, LOC103842017, LOC103847115,
LOC103872460, LOC103838858, LOC103851135, LOC103834282, LOC103847780, LOC103840750, LOC103840304, LOC103835115, LOC103853190, LOC103854699, LOC103857423, LOC103872704, LOC103828355, LOC103845077, LOC103847263, LOC103874737, LOC103863447, LOC103859022, LOC103854806, LOC103874641, LOC103848244, LOC103834556, LOC103850991, LOC103841695, LOC103864414,
LOC103853516, LOC103861267, LOC103831148, LOC103832866, LOC103854411, LOC103867361, LOC103855261, LOC103836298, LOC103840083, LOC103853094, LOC103861105, LOC103841891, LOC103844895, LOC103829466, LOC103853006, LOC103858691, LOC103874831, LOC103875076, LOC103842926, LOC103851657, LOC103868731, LOC103849272, LOC103870155, LOC103840157, LOC103850055,
LOC103873340, LOC103869522, LOC103874113, LOC103859291, LOC103834638, LOC103829379, LOC103836470, LOC103874911, LOC103861377, LOC103851332, LOC103852780, LOC103863975, LOC103854934, LOC103837976, LOC103843492, LOC103834904, LOC103867509, LOC103833697, LOC103872621, LOC103846662, LOC103853386, LOC103831575, LOC103849512, LOC103831419, LOC103870512,
LOC103830398, LOC103873711, LOC103830129, LOC103871556, LOC103841754, LOC103862178, LOC103854101, LOC103846686, LOC103841659, LOC103839054, LOC103851952, LOC103843495, LOC103862893, LOC103870238, LOC103872077, LOC103829191, LOC103852717, LOC103842352, LOC103859900, LOC103866549, LOC103832034, LOC103839405, LOC103861572, LOC103855193, LOC103861879,
LOC103833169, LOC103860057, LOC103861058, LOC103871399, LOC103835758, LOC103847782, LOC103845529, LOC103829623, LOC103848466, LOC103874443, LOC103839562, LOC103838590, LOC103835652, LOC103874627, LOC103856184, LOC103834950, LOC103843457, LOC103864895, LOC103855532, LOC103847106, LOC103870356, LOC103854396, LOC103858903, LOC103863936, LOC103865790,
LOC103871311, LOC103842599, LOC103861790, LOC103829516, LOC103873051, LOC103872872, LOC103842757, LOC103854563, LOC103863352, LOC103845666, LOC103850962, LOC103874105, LOC103835243, LOC103852426, LOC103839679, LOC103846420, LOC103866410, LOC103840713, LOC103869708, LOC103839850, LOC103870707, LOC103869925, LOC103845896, LOC103871472, LOC103838535,
LOC103834097, LOC103839456, LOC103827731, LOC103830879, LOC103851781, LOC103840175, LOC103836163, LOC103840523, LOC103848506, LOC103841408, LOC103828212, LOC103864228, LOC103847159, LOC103857138, LOC103851250, LOC103830456, LOC103836249, LOC103832246, LOC103865689, LOC103870402, LOC103835402, LOC103861079, LOC103831429, LOC103863340, LOC103864280,
LOC103845602, LOC103843615, LOC103873783, LOC103854573, LOC103830217, LOC103848635, LOC103843833, LOC103860701, LOC103872911, LOC103859043, LOC103866236, LOC103841722, LOC103840725, LOC103852705, LOC103868822, LOC103827891, LOC103838150, LOC103846714, LOC103855100, LOC103849171, LOC103872805, LOC103830319, LOC103853478, LOC103839428, LOC103870529,
LOC103850402, LOC103863684, LOC103861781, LOC103866368, LOC103837324, LOC103852250, LOC103875052, LOC103837606, LOC103841293, LOC103869643, LOC103871008, LOC103830364, LOC103830154, LOC103831342, LOC103842507, LOC103850968, LOC103865077, LOC103861118, LOC103862468, LOC103869786, LOC103828540, LOC103864611, LOC103849022, LOC103865324, LOC103873982,
LOC103837882, LOC103857569, LOC103865018, LOC103830637, LOC103839165, LOC103863185, LOC103864293, LOC103831467, LOC103874432, LOC103845382, LOC103828224, LOC103869040, LOC103869404, LOC103872540, LOC103865310, LOC103854656, LOC103835653, LOC103843499, LOC103828338, LOC103866694, LOC103837806, LOC103853149, LOC103840303, LOC103830445, LOC103854082,
LOC103872990, LOC103844701, LOC103844896, LOC103828550, LOC103852353, LOC103858898, LOC103865768, LOC103837145, LOC103850477, LOC103854192, LOC103833509, LOC103863757, LOC103859163, LOC103860773, LOC103867620, LOC103837320, LOC103830948, LOC103831775, LOC103855184, LOC103842693, LOC103853890, LOC103868096, LOC103830342, LOC103866581, LOC103845469,
LOC103851981, LOC103870071, LOC103831639, LOC103840453, LOC103847908, LOC103873442, LOC103835857, LOC103874981, LOC103856024, LOC103833824, LOC103866372, LOC103832654, LOC103871309, LOC103832370, LOC103837946, LOC103844965, LOC103858974, LOC103872718, LOC103855817, LOC103845468, LOC103857895, LOC103845096, LOC103863323, LOC103864170, LOC103842365,
LOC103863927, LOC103839643, LOC103873972, LOC103856814, LOC103856850, LOC103827593, LOC103867436, LOC103848377, LOC103846944, LOC103837835, LOC103858488, LOC103847738, LOC103847948, LOC103832664, LOC103856929, LOC103871675, LOC103857704, LOC103850532, LOC103857479, LOC103830682, LOC103828239, LOC103867364, LOC103852768, LOC103834540, LOC103845352,
LOC103866907, LOC103828460, LOC103865436, LOC103854903, LOC103871973, LOC103844932, LOC103868527, LOC103834356, LOC103857440, LOC103872073, LOC103840174, LOC103837134, LOC103830240, LOC103841721, LOC103851953, LOC103868477, LOC103830034, LOC103840881, LOC103836947, LOC103865230, LOC103839543, LOC103864646, LOC103855151, LOC103867973, LOC103867012,
LOC103846061, LOC103841726, LOC103860066, LOC103838775, LOC103858708, LOC103873836, LOC103862691, LOC103865016, LOC103844404, LOC103849014, LOC103865460, LOC103851980, LOC103855173, LOC103857060, LOC103828317, LOC103834032, LOC103854729, LOC103836497, LOC103859497, LOC103871531, LOC103831190, LOC103862411, LOC103834117, LOC103868048, LOC103873227,
LOC103828960, LOC103853376, LOC103867359, LOC103855623, LOC103861127, LOC103839275, LOC103856043, LOC103843727, LOC103855711, LOC103848522, LOC103832693, LOC103841703, LOC103861887, LOC103858291, LOC103850761, LOC103868397, LOC103875268, LOC103856001, LOC103869815, LOC103853394, LOC103843559, LOC103867800, LOC103831993, LOC103869812, LOC103850519,
LOC103841716, LOC103857749, LOC103851224, LOC103867232, LOC103833303, LOC103835501, LOC103839383, LOC103845214, LOC103853701, LOC103871869, LOC103828044, LOC103847500, LOC103849311, LOC103862913, LOC103844820, LOC103872315, LOC103850947, LOC103870754, LOC103871205, LOC103855861, LOC103857387, LOC103856287, LOC103847537, LOC103842992, LOC103851951,
LOC103865163, LOC103850602, LOC103848932, LOC103865398, LOC103828236, LOC103870767, LOC103849437, LOC103836575, LOC103836471, LOC103861834, LOC103866170, LOC103848544, LOC103864343, LOC103851693, LOC103855956, LOC103848484, LOC103843948, LOC103833696, LOC103871620, LOC103849223, LOC103856224, LOC103863355, LOC103859027, LOC103844874, LOC103870388,
LOC103869021, LOC103861591, LOC103867811, LOC103837901, LOC103875071, LOC103856953, LOC103862466, LOC103864457, LOC103854134, LOC103865964, LOC103856977, LOC103851222, LOC103835093, LOC103863577, LOC103847716, LOC103833350, LOC103832566, LOC103870185, LOC103838155, LOC103856204, LOC103865173, LOC103853407, LOC103855914, LOC103850979, LOC103871576,
LOC103869189, LOC103874549, LOC103832283, LOC103849013, LOC103839773, LOC103844156, LOC103866568, LOC103859348, LOC103857694, LOC103868181, LOC103860201, LOC103861944, LOC103833671, LOC103862420, LOC103853206, LOC103849402, LOC103869334, LOC103858748, LOC103853509, LOC103874993, LOC103833402, LOC103866354, LOC103828322, LOC103839676, LOC103827819,
LOC103846283, LOC103829914, LOC103865427, LOC103863681, LOC103827597, LOC103835798, LOC103862972, LOC103868880, LOC103867063, LOC103863116, LOC103836187, LOC103850980, LOC103870762, LOC103831285, LOC103866357, LOC103854234, LOC103845840, LOC103869316, LOC103861250, LOC103831715, LOC103858027, LOC103865589, LOC103842626, LOC103842961, LOC103846014,
LOC103838209, LOC103836412, LOC103861642, LOC103844545, LOC103853229, LOC103842108, LOC103828238, LOC103861629, LOC103854437, LOC103849750, LOC103859450, LOC103854133, LOC103845261, LOC103839675, LOC103844946, LOC103848285, LOC103856823, LOC103856603, LOC103852816, LOC103836670, LOC103855065, LOC103843168, LOC103865396, LOC103873451, LOC103862746,
LOC103867110, LOC103850424, LOC103857992, LOC103829402, LOC103855014, LOC103870314, LOC103841074, LOC103852251, LOC103846826, LOC103848541, LOC103862377, LOC103829327, LOC103851137, LOC103833355, LOC103870501, LOC103845198, LOC103855980, LOC103874175, LOC103829654, LOC103841617, LOC103851979, LOC103844542, LOC103829643, LOC103829347, LOC103864636,
LOC103858265, LOC103841987, LOC103844916, LOC103843946, LOC103855521, LOC103861893, LOC103860498, LOC103836517, LOC103828388, LOC103839027, LOC103850604, LOC103830928, LOC103871106, LOC103834300, LOC103828344, LOC103846318, LOC103846091, LOC103854168, LOC103835372, LOC103842774, LOC103864160, LOC103836252, LOC103860907, LOC103871468, LOC103853714,
LOC103837417, LOC103856917, LOC103871795, LOC103851772, LOC103858536, LOC103828038, LOC103828269, LOC103839893, LOC103838949, LOC103869303, LOC103867447, LOC103844866, LOC103868615, LOC103867633, LOC103859670, LOC103868153, LOC103833237, LOC103861152, LOC103829380, LOC103833750, LOC103837281, LOC103834413, LOC103846840, LOC103866340, LOC103851161,
LOC103864982, LOC103853442, LOC103869089, LOC103853154, LOC103851234, LOC103829263, LOC103866028, LOC103871682, LOC103831864, LOC103860770, LOC103852041, LOC103838799, LOC103870358, LOC103865123, LOC103836447, LOC103850062, LOC103831914, LOC103871341, LOC103830119, LOC103873816, LOC103845936, LOC103859750, LOC103845403, LOC103863581, LOC103870755,
LOC103830626, LOC103868346, LOC103850721, LOC103856928, LOC103862729, LOC103850344, LOC103839749, LOC103856835, LOC103832261, LOC103844216, LOC103848100, LOC103828024, LOC103832694, LOC103856951, LOC103853470, LOC103875445, LOC103866412, LOC103827880, LOC103850765, LOC103868115, LOC103829043, LOC103862651, LOC103850712, LOC103838355, LOC103866706,
LOC103830492, LOC103853378, LOC103865253, LOC103836314, LOC103838632, TRNAG-GCC, LOC103834677, LOC103870047, LOC103844306, LOC103859021, LOC103874884, LOC103833634, LOC103840938, LOC103836040, LOC103832918, LOC103837968, LOC103828905, LOC103874180, LOC103839008, LOC103831443, LOC103839602, LOC103852989, LOC103852696, LOC103829491, LOC103869304,
LOC103845749, LOC103830785, LOC103849600, LOC103863673, LOC103848478, LOC103874043, LOC103874245, LOC103855147, LOC103859107, LOC103862081, LOC103869987, LOC103849262, LOC103872236, LOC103831766, LOC103834366, LOC103838998, LOC103835716, LOC103834745, LOC103842534, LOC103850316, LOC103864768, LOC103839571, LOC103846483, LOC103832196, LOC103848737,
LOC103833202, LOC103870389, LOC103853904, LOC103864162, LOC103848433, LOC103852642, LOC103848452, LOC103839024, LOC103843454, LOC103848682, LOC103855818, LOC103861013, LOC103852576, LOC103874765, LOC103869702, LOC103875277, LOC103850969, LOC103859956, LOC103846220, LOC103839328, LOC103851238, LOC103848194, LOC103861632, LOC103836128, LOC103844941,
LOC103845945, LOC103859641, LOC103855594, LOC103845329, LOC103863015, LOC103870593, LOC103862876, LOC103873824, LOC103836111, LOC103855122, LOC103834302, LOC103844573, LOC103860146, LOC103831885, LOC103831341, LOC103840516, LOC103874874, LOC103841405, LOC103866105, LOC103831350, LOC103838649, LOC103866890, LOC103845178, LOC103859735, LOC103875321,
LOC103834250, LOC103835263, LOC103867511, LOC103828741, LOC103855029, LOC103840450, LOC103844966, LOC103862342, LOC103834497, LOC103849271, LOC103851793, LOC103841177, LOC103829636, LOC103851666, LOC103865872, LOC103871670, LOC103836454, LOC103835177, LOC103871326, LOC103836095, LOC103851820, LOC103859795, LOC103842351, LOC103861797, LOC103839453,
LOC103859357, LOC103838076, LOC103855434, LOC103869449, LOC103835522, LOC103871024, LOC103872317, LOC103853384, LOC103847562, LOC103828972, LOC103836828, LOC103839830, LOC103863575, LOC103850562, LOC103863805, LOC103835319, LOC103840411, LOC103865923, LOC103868716, LOC103845432, LOC103869813, LOC103846093, LOC103842511, LOC103847174, LOC103837321,
LOC103864017, LOC103837838, LOC103858807, LOC103854420, LOC103868111, LOC103838491, LOC103859561, TRNAV-CAC, LOC103852896, LOC103869621, LOC103857187, LOC103835859, LOC103861949, LOC103850855, LOC103835304, LOC103846740, LOC103859797, LOC103851162, LOC103853218, LOC103859978, LOC103832071, LOC103834766, LOC103833561, LOC103846379, LOC103843835,
LOC103840727, LOC103873265, LOC103851691, LOC103854578, LOC103856830, LOC103862994, LOC103844276, LOC103855286, LOC103828446, LOC103863145, LOC103829885, LOC103862351, LOC103840784, LOC103850468, LOC103867252, LOC103851694, LOC103865135, LOC103856048, LOC103871387, LOC103857821, LOC103834420, LOC103852096, LOC103871704, TRNAK-CUU, LOC103832695,
LOC103846070, LOC103868526, LOC103856335, LOC103851931, LOC103830395, LOC103853412, LOC103856604, LOC103871324, LOC103836878, LOC103855003, LOC103874843, LOC103857614, LOC103870173, LOC103831947, LOC103840473, LOC103869134, LOC103834500, LOC103854558, LOC103852889, LOC103845742, LOC103861466, LOC103858595, LOC103864334, LOC103840627, LOC103867676,
LOC103831744, TRNAW-CCA, LOC103853927, LOC103843558, LOC103837799, LOC103863496, LOC103842359, LOC103862719, LOC103863711, LOC103865474, LOC103853025, LOC103843643, LOC103866680, LOC103861742, LOC103834116, LOC103848728, LOC103828315, LOC103844117, LOC103869250, LOC103834963, LOC103848366, LOC103843614, LOC103849646, LOC103830484, LOC103842278,
LOC103843450, LOC103863045, LOC103836578, LOC103854861, LOC103843342, LOC103872289, LOC103830058, LOC103875371, LOC103861952, LOC103830079, LOC103852477, LOC103829705, LOC103838335, LOC103863978, LOC103861576, LOC103853787, LOC103868630, LOC103828768, LOC103864388, LOC103864834, LOC103843988, LOC103830712, LOC103853800, LOC103858647, LOC103828835,
LOC103874167, LOC103837345, LOC103838596, LOC103836228, LOC103835992, LOC103854379, LOC103872009, LOC103862978, LOC103863331, LOC103851297, LOC103829571, LOC103860833, LOC103862331, LOC103865998, LOC103851618, TRNAI-AAU, LOC103867719, LOC103846713, LOC103858749, LOC103873779, LOC103872400, LOC103843274, LOC103871823, LOC103868009, LOC103846911,
LOC103840158, LOC103834490, LOC103855405, LOC103844308, LOC103859290, LOC103867804, LOC103850951, LOC103870113, LOC103838750, LOC103837487, LOC103862653, LOC103841597, LOC103840757, LOC103850504, LOC103835873, LOC103862953, LOC103866008, LOC103872318, LOC103861897, LOC103874836, LOC103835035, LOC103841473, LOC103834513, LOC103866583, LOC103861846,
LOC103848566, LOC103845759, LOC103860798, LOC103860749, LOC103858183, LOC103848479, LOC103837658, LOC103840695, LOC103841294, LOC103828092, LOC103867198, LOC103867446, LOC103829110, LOC103855635, LOC103858325, LOC103828723, LOC103841735, LOC103852803, LOC103852123, TRNAG-UCC, LOC103857779, LOC103843790, LOC103872668, LOC103874279, LOC103846556,
LOC103863057, LOC103863324, LOC103854543, LOC103874534, LOC103855383, LOC103844085, LOC103841725, LOC103832270, LOC103844655, LOC103870846, LOC103839619, LOC103834047, LOC103857478, LOC103861425, LOC103840967, LOC103847186, LOC103849870, LOC103855114, LOC103827757, LOC103855522, LOC103862131, LOC103859953, LOC103858937, LOC103831908, LOC103836818,
LOC103834617, LOC103850587, LOC103862906, LOC103843693, LOC103840116, LOC103845117, LOC103861685, LOC103849612, LOC103828134, LOC103850095, LOC103832231, LOC103867693, TRNAL-CAA, LOC103868491, LOC103833108, LOC103854759, LOC103846462, LOC103865418, LOC103860067, LOC103846441, LOC103842300, LOC103847353, TRNAM-CAU, LOC103828834, LOC103855945,
LOC103864349, LOC103867920, LOC103853336, LOC103829691, LOC103835804, LOC103830241, LOC103847517, LOC103844691, LOC103867173, LOC103849840, LOC103840869, LOC103828138, LOC103835245, LOC103874084, LOC103835121, LOC103869538, LOC103850996, LOC103830069, LOC103837885, LOC103843226, LOC103862592, LOC103846364, LOC103836443, LOC103846428, LOC103857958,
LOC103852471, LOC103839355, LOC103836117, LOC103833569, LOC103861787, LOC103875245, LOC103860159, LOC103855971, LOC103841957, TRNAY-GUA, LOC103836547, LOC103834856, LOC103860157, LOC103866353, LOC103844412, LOC103837581, LOC103849296, LOC103863878, LOC103856887, LOC103865975, LOC103835057, LOC103851571, LOC103833267, LOC103868751, LOC103842600,
LOC103837485, LOC103850506, LOC103833959, LOC103842645, LOC103869817, LOC103872636, LOC103864706, LOC103840684, LOC103866557, LOC103858481, LOC103845010, LOC103843452, LOC103843809, LOC103869624, LOC103855263, LOC103863555, LOC103859818, LOC103866041, LOC103857098, LOC103861957, LOC103859515, LOC103847636, LOC103834593, LOC103861766, LOC103874590,
LOC103830952, LOC103844264, LOC103862401, LOC103845202, LOC103844131, LOC103872001, LOC103834060, LOC103832151, LOC103834729, LOC103872372, LOC103831819, LOC103874389, LOC103869615, LOC103875270, LOC103864577, LOC103832687, LOC103848899, LOC103846839, LOC103843501, LOC103862702, LOC103835949, LOC103833486, LOC103830158, LOC103846452, LOC103855858,
LOC103850070, LOC103866311, LOC103868136, LOC103852192, LOC103854901, LOC103829268, LOC103844804, LOC103842436, LOC103838317, LOC103831044, LOC103870377, LOC103856130, LOC103830546, LOC103868512, LOC103831569, LOC103855154, TRNAL-AAG, LOC103863186, LOC103835661, LOC103838190, LOC103847247, LOC103873996, LOC103835592, LOC103863028, LOC103846094,
LOC103845321, LOC103842724, LOC103872200, LOC103832679, LOC103864555, TRNAF-GAA, LOC103835224, LOC103828219, LOC103868266, LOC103856137, LOC103835167, LOC103843844, LOC103852466, LOC103832362, LOC103846222, LOC103869135, LOC103867556, LOC103869011, LOC103843760, LOC103846241, LOC103836773, LOC103845580, LOC103865468, LOC103847366, LOC103854834,
LOC103867794, LOC103843316, LOC103833724, LOC103853950, LOC103864959, LOC103872536, LOC103852987, LOC103874887, LOC103866540, LOC103859053, LOC103855695, LOC103872176, LOC103850966, LOC103853965, LOC103841424, LOC103869474, LOC103840813, LOC103873350, LOC103854360, LOC103867840, LOC103829546, LOC103836843, LOC103853930, LOC103854093, LOC103867259,
LOC103848669, LOC103860205, LOC103874010, LOC103859642, LOC103855504, LOC103847585, LOC103837198, LOC103831390, LOC103836866, LOC103862455, LOC103841211, LOC103851227, LOC103850950, LOC103870114, LOC103858932, LOC103852174, LOC103856226, LOC103839644, LOC103871845, LOC103840868, LOC103830438, LOC103838019, LOC103875444, LOC103840606, LOC103870167,
LOC103843098, LOC103861693, LOC103865226, LOC103839286, LOC103871073, LOC103835068, LOC103859390, LOC103834283, LOC103859782, LOC103836251, LOC103835099, LOC103857907, LOC103859085, LOC103841021, LOC103829492, LOC103849902, LOC103849739, LOC103873221, LOC103846709, LOC103831726, LOC103855018, LOC103847541, LOC103868054, LOC103834048, LOC103851036,
LOC103835399, LOC103838170, LOC103829475, LOC103851283, LOC103845788, LOC103852280, LOC103846739, LOC103870051, LOC103867581, LOC103860173, LOC103870247, LOC103869265, LOC103861950, TRNAC-GCA, LOC103858434, LOC103847507, LOC103849172, LOC103833718, LOC103866245, LOC103842419, LOC103842627, LOC103852977, LOC103838991, LOC103862108, LOC103843195,
LOC103849282, LOC103837355, LOC103845051, LOC103844576, TRNAA-CGC, LOC103837151, LOC103839380, LOC103838788, LOC103875439, LOC103851365, LOC103856152, LOC103830446, LOC103863600, LOC103848545, LOC103873732, LOC103833107, LOC103856782, LOC103852958, LOC103872669, LOC103828614, LOC103843275, LOC103857997, LOC103836618, LOC103858409, LOC103872160,
LOC103838235, LOC103851473, LOC103854415, LOC103872881, LOC103836702, TRNAL-UAG, LOC103846109, LOC103869764, LOC103841828, LOC103851065, LOC103846105, LOC103831418, LOC103862183, LOC103873623, LOC103834424, LOC103864266, LOC103852912, LOC103862717, LOC103845242, LOC103838239, LOC103866042, LOC103864841, LOC103830880, LOC103851612, TRNAR-ACG,
LOC103829387, LOC103827871, LOC103865379, LOC103874361, LOC103844578, LOC103830314, LOC103852615, LOC103841431, LOC103872712, LOC103862686, LOC103852534, LOC103857185, LOC103866318, LOC103839270, LOC103868119, LOC103851655, LOC103869180, LOC103848752, LOC103851236, LOC103854264, LOC103855174, LOC103869599, LOC103873108, LOC103841830, LOC103865422,
LOC103843538, LOC103849283, LOC103838213, TRNAT-UGU, LOC103864970, LOC103852242, LOC103839486, LOC103845363, LOC103831970, LOC103865268, LOC103858078, LOC103834524, LOC103854754, LOC103838382, LOC103842892, LOC103862998, LOC103829624, LOC103863894, LOC103864171, LOC103859223, LOC103874081, LOC103828850, LOC103874692, LOC103855411, LOC103860141,
LOC103833095, LOC103866481, LOC103828075, LOC103872167, LOC103870089, LOC103832485, LOC103838057, LOC103861991, LOC103831660, LOC103837104, LOC103857003, LOC103840821, LOC103871827, LOC103861107, LOC103836126, LOC103863817, LOC103837780, LOC103871667, LOC103857288, LOC103837779, LOC103860312, LOC103858336, LOC103864444, LOC103844165, LOC103865254,
LOC103863517, LOC103873064, LOC103843592, LOC103868357, LOC103842770, LOC103854701, LOC103852155, LOC103870815, LOC103861603, TRNAR-UCG, LOC103867205, LOC103855593, LOC103832262, LOC103831414, LOC103870532, LOC103868043, LOC103875232, LOC103856732, LOC103845992, LOC103856253, LOC103863761, LOC103861158, LOC103865478, LOC103831129, LOC103848568,
LOC103851579, LOC103865581, LOC103859298, LOC103831482, LOC103834360, LOC103847520, LOC103851923, LOC103854666, LOC103870988, LOC103858290, LOC103843307, LOC103873352, LOC103844705, LOC103832045, LOC103865553, LOC103849524, LOC103829008, LOC103865349, LOC103853491

Regulon: LOC103829311 targets
